# Cyanoamino acid metabolism - Primulina huaijiensis
KEGG pathway phua00460
Organism: Primulina huaijiensis (Eukaryotes > Plants > Eudicots > African violet family)
Projected from a reference pathway through KEGG orthologs, so not all of it need apply to this organism.
Only part of this genome's gene assignments is listed here.
Class: Metabolism > Metabolism of other amino acids

## Reactions
* Formamide => Ammonia. Formamide + H2O <=> Formate + Ammonia (R00524, EC 3.5.1.49). Catalysed by formamidase: 140976224.
* Hydrogen cyanide + L-Cysteine => 3-Cyano-L-alanine. L-Cysteine + Hydrogen cyanide <=> Hydrogen sulfide + 3-Cyano-L-alanine (R03524, EC 4.4.1.9). Catalysed by L-3-cyanoalanine synthase/ cysteine synthase: 140985187.
* 3-Cyano-L-alanine => L-Aspartate. 3-Cyano-L-alanine + 2 H2O <=> L-Aspartate + Ammonia (R00486, EC 3.5.5.4). Catalysed by beta-cyano-L-alanine hydratase/nitrilase: 140959659.
* L-Asparagine => L-Aspartate. L-Asparagine + H2O <=> L-Aspartate + Ammonia (R00485, EC 3.5.1.1). Catalysed by L-asparaginase / beta-aspartyl-peptidase: 140957240, 140961810, 140983483, 140989502.
* 3-Cyano-L-alanine => L-Asparagine. L-Asparagine <=> 3-Cyano-L-alanine + H2O (R01267, EC 3.5.5.4, 4.2.1.65). Catalysed by beta-cyano-L-alanine hydratase/nitrilase: 140959659.
* 3-Cyano-L-alanine => gamma-Glutamyl-beta-cyanoalanine. 3-Cyano-L-alanine + L-Glutamate <=> gamma-Glutamyl-beta-cyanoalanine + H2O (R03970, EC 2.3.2.2). Catalysed by gamma-glutamyltranspeptidase / glutathione hydrolase / leukotriene-C4 hydrolase: 140974126, 140990963.
* 3-Aminopropiononitrile => gamma-Glutamyl-beta-aminopropiononitrile. 3-Aminopropiononitrile + L-Glutamate <=> gamma-Glutamyl-beta-aminopropiononitrile + H2O (R03971, EC 2.3.2.2). Catalysed by gamma-glutamyltranspeptidase / glutathione hydrolase / leukotriene-C4 hydrolase: 140974126, 140990963.
* Dhurrin => (S)-4-Hydroxymandelonitrile. Dhurrin + H2O <=> (S)-4-Hydroxymandelonitrile + beta-D-Glucose (R10035, EC 3.2.1.21). Catalysed by beta-glucosidase: 140974554, 140989308, 140991487; beta-glucosidase: 140956965, 140956997, 140957371, 140960194, 140961506, 140963108, 140969291, 140971802, 140973198, 140979305, 140981784; beta-glucosidase: 140956363.
* Glycine <=> L-Serine. 5,10-Methylenetetrahydrofolate + Glycine + H2O <=> Tetrahydrofolate + L-Serine (R00945, EC 2.1.2.1). Catalysed by glycine hydroxymethyltransferase: 140959101, 140961733, 140967497, 140969479, 140978488, 140982716, 140985006, 140986030, 140990343.
* Mandelonitrile => Hydrogen cyanide. Mandelonitrile <=> Hydrogen cyanide + Benzaldehyde (R01767, EC 4.1.2.10). Catalysed by (R)-mandelonitrile lyase: 140979524, 140981764.
* Prunasin => Mandelonitrile. Prunasin + H2O <=> Mandelonitrile + D-Glucose (R02558, EC 3.2.1.21). Catalysed by beta-glucosidase: 140974554, 140989308, 140991487; beta-glucosidase: 140956965, 140956997, 140957371, 140960194, 140961506, 140963108, 140969291, 140971802, 140973198, 140979305, 140981784; beta-glucosidase: 140956363.
* Amygdalin => Prunasin. Prunasin + D-Glucose <=> Amygdalin + H2O (R02985, EC 3.2.1.21). Catalysed by beta-glucosidase: 140974554, 140989308, 140991487; beta-glucosidase: 140956965, 140956997, 140957371, 140960194, 140961506, 140963108, 140969291, 140971802, 140973198, 140979305, 140981784; beta-glucosidase: 140956363.
* Lotaustralin => (2R)-2-Hydroxy-2-methylbutanenitrile. Lotaustralin + H2O <=> (2R)-2-Hydroxy-2-methylbutanenitrile + beta-D-Glucose (R10039, EC 3.2.1.21). Catalysed by beta-glucosidase: 140974554, 140989308, 140991487; beta-glucosidase: 140956965, 140956997, 140957371, 140960194, 140961506, 140963108, 140969291, 140971802, 140973198, 140979305, 140981784; beta-glucosidase: 140956363.
* Linamarin => Acetone cyanohydrin. Linamarin + H2O <=> Acetone cyanohydrin + beta-D-Glucose (R10040, EC 3.2.1.21). Catalysed by beta-glucosidase: 140974554, 140989308, 140991487; beta-glucosidase: 140956965, 140956997, 140957371, 140960194, 140961506, 140963108, 140969291, 140971802, 140973198, 140979305, 140981784; beta-glucosidase: 140956363.
